Heme O biosynthesis in Photorhabdus thracensis

Class: Porphyrin-containing compound metabolism. Proteins placed by automatic annotation (unreviewed entries).

Sub-pathway: heme O from protoheme
Step 1 of 1: heme o synthase (EC 2.5.1.141). Genes: cyoE (VY86_02715, A0A0F7LUU8)
  heme b + (2E,6E)-farnesyl diphosphate + H2O = Fe(II)-heme o + diphosphate [RHEA:28070]
